RNA processing > mRNA silencing > miRNA pathway > miRNA uridylation and cytidylation > uridylyltransferase (URT1)
Durio zibethinus, MapMan bin assignment (PLAZA 5.0)

Identifier: 16.9.2.9.2
Parent bin: RNA processing > mRNA silencing > miRNA pathway > miRNA uridylation and cytidylation

Genes assigned to this bin (2):
- Duzib138G0662
- Duzib133G1120
